Valine, leucine and isoleucine biosynthesis - Snodgrassella alvi
KEGG pathway salv00290
Organism: Snodgrassella alvi (Prokaryotes > Bacteria > Betaproteobacteria > Snodgrassella)
Genes are placed on KEGG's reference pathway by orthology. The organism may not use every step.
Only part of this genome's gene assignments is listed here.
Class: Metabolism > Amino acid metabolism

Valine/isoleucine biosynthesis, pyruvate => valine / 2-oxobutanoate => isoleucine (module M00019, complete in this genome)
1. Pyruvate => (S)-2-Acetolactate. (S)-2-Acetolactate + CO2 <=> 2 Pyruvate (R00226, EC 2.2.1.6). Catalysed by acetolactate synthase I/II/III large subunit: SALWKB2_1186; acetolactate synthase I/III small subunit: SALWKB2_1187.
2. (S)-2-Acetolactate <=> 3-Hydroxy-3-methyl-2-oxobutanoic acid (R05071, EC 1.1.1.86). Catalysed by ketol-acid reductoisomerase: SALWKB2_1188.
3. 3-Hydroxy-3-methyl-2-oxobutanoic acid <=> (R)-2,3-Dihydroxy-3-methylbutanoate. (R)-2,3-Dihydroxy-3-methylbutanoate + NADP+ <=> 3-Hydroxy-3-methyl-2-oxobutanoic acid + NADPH + H+ (R04440, EC 1.1.1.86). Catalysed by ketol-acid reductoisomerase: SALWKB2_1188.
  Alternative to steps 2-3: (S)-2-Acetolactate => (R)-2,3-Dihydroxy-3-methylbutanoate. (R)-2,3-Dihydroxy-3-methylbutanoate + NADP+ <=> (S)-2-Acetolactate + NADPH + H+ (R04439, EC 1.1.1.86). Catalysed by ketol-acid reductoisomerase: SALWKB2_1188.
4. (R)-2,3-Dihydroxy-3-methylbutanoate => 3-Methyl-2-oxobutanoic acid. (R)-2,3-Dihydroxy-3-methylbutanoate <=> 3-Methyl-2-oxobutanoic acid + H2O (R04441, EC 4.2.1.9). Catalysed by dihydroxy-acid dehydratase: SALWKB2_0765.
5. 3-Methyl-2-oxobutanoic acid => L-Valine. L-Valine + 2-Oxoglutarate <=> 3-Methyl-2-oxobutanoic acid + L-Glutamate (R01214, EC 2.6.1.42). Catalysed by branched-chain amino acid aminotransferase: SALWKB2_1248.
6. New starting compound: 2-Oxobutanoate => (S)-2-Aceto-2-hydroxybutanoate. Pyruvate + 2-Oxobutanoate <=> (S)-2-Aceto-2-hydroxybutanoate + CO2 (R08648, EC 2.2.1.6). Catalysed by acetolactate synthase I/II/III large subunit: SALWKB2_1186; acetolactate synthase I/III small subunit: SALWKB2_1187.
7. (S)-2-Aceto-2-hydroxybutanoate <=> (R)-3-Hydroxy-3-methyl-2-oxopentanoate (R05069, EC 1.1.1.86). Catalysed by ketol-acid reductoisomerase: SALWKB2_1188.
8. (R)-3-Hydroxy-3-methyl-2-oxopentanoate <=> (R)-2,3-Dihydroxy-3-methylpentanoate. (R)-2,3-Dihydroxy-3-methylpentanoate + NADP+ <=> (R)-3-Hydroxy-3-methyl-2-oxopentanoate + NADPH + H+ (R05068, EC 1.1.1.86). Catalysed by ketol-acid reductoisomerase: SALWKB2_1188.
9. (R)-2,3-Dihydroxy-3-methylpentanoate => (S)-3-Methyl-2-oxopentanoic acid. (R)-2,3-Dihydroxy-3-methylpentanoate <=> (S)-3-Methyl-2-oxopentanoic acid + H2O (R05070, EC 4.2.1.9). Catalysed by dihydroxy-acid dehydratase: SALWKB2_0765.
10. (S)-3-Methyl-2-oxopentanoic acid => L-Isoleucine. L-Isoleucine + 2-Oxoglutarate <=> (S)-3-Methyl-2-oxopentanoic acid + L-Glutamate (R02199, EC 2.6.1.42). Catalysed by branched-chain amino acid aminotransferase: SALWKB2_1248.

Leucine biosynthesis, 2-oxoisovalerate => 2-oxoisocaproate (module M00432, complete in this genome)
1. 3-Methyl-2-oxobutanoic acid + Acetyl-CoA => alpha-Isopropylmalate. alpha-Isopropylmalate + CoA <=> Acetyl-CoA + 3-Methyl-2-oxobutanoic acid + H2O (R01213, EC 2.3.3.13). Catalysed by 2-isopropylmalate synthase: SALWKB2_0444.
2. alpha-Isopropylmalate <=> (2R,3S)-3-Isopropylmalate. alpha-Isopropylmalate <=> 2-Isopropylmaleate + H2O (R03968, EC 4.2.1.33). Catalysed by 3-isopropylmalate/(R)-2-methylmalate dehydratase large subunit: SALWKB2_1388; 3-isopropylmalate/(R)-2-methylmalate dehydratase small subunit: SALWKB2_1391. Then: (2R,3S)-3-Isopropylmalate <=> 2-Isopropylmaleate + H2O (R04001, EC 4.2.1.33). Catalysed by 3-isopropylmalate/(R)-2-methylmalate dehydratase large subunit: SALWKB2_1388; 3-isopropylmalate/(R)-2-methylmalate dehydratase small subunit: SALWKB2_1391.
3. (2R,3S)-3-Isopropylmalate => 4-Methyl-2-oxopentanoate. (2R,3S)-3-Isopropylmalate + NAD+ <=> (2S)-2-Isopropyl-3-oxosuccinate + NADH + H+ (R04426, EC 1.1.1.85). Catalysed by 3-isopropylmalate dehydrogenase: SALWKB2_1392. Then: 4-Methyl-2-oxopentanoate + CO2 <=> (2S)-2-Isopropyl-3-oxosuccinate (R01652). Non-enzymatic.

Isoleucine biosynthesis, pyruvate => 2-oxobutanoate (module M00535, partly present)
1. Pyruvate => (R)-2-Methylmalate. Reaction R07399.
2. (R)-2-Methylmalate => 2-Methylmaleate. (R)-2-Methylmalate <=> 2-Methylmaleate + H2O (R03896, EC 4.2.1.35). Catalysed by 3-isopropylmalate/(R)-2-methylmalate dehydratase large subunit: SALWKB2_1388; 3-isopropylmalate/(R)-2-methylmalate dehydratase small subunit: SALWKB2_1391.
3. 2-Methylmaleate => D-erythro-3-Methylmalate. 2-Methylmaleate + H2O <=> D-erythro-3-Methylmalate (R03898, EC 4.2.1.35). Catalysed by 3-isopropylmalate/(R)-2-methylmalate dehydratase large subunit: SALWKB2_1388; 3-isopropylmalate/(R)-2-methylmalate dehydratase small subunit: SALWKB2_1391.
4. D-erythro-3-Methylmalate => 2-Oxobutanoate. 2-Oxobutanoate + CO2 + NADH + H+ <=> D-erythro-3-Methylmalate + NAD+ (R00994, EC 1.1.1.85). Catalysed by 3-isopropylmalate dehydrogenase: SALWKB2_1392.

Further reactions
  L-Threonine => 2-Oxobutanoate. L-Threonine <=> 2-Oxobutanoate + Ammonia (R00996, EC 4.3.1.19). Catalysed by threonine dehydratase: SALWKB2_0822.
  L-Leucine <=> 4-Methyl-2-oxopentanoate. L-Leucine + 2-Oxoglutarate <=> 4-Methyl-2-oxopentanoate + L-Glutamate (R01090, EC 2.6.1.42). Catalysed by branched-chain amino acid aminotransferase: SALWKB2_1248.

Modules complete in this genome
  Valine/isoleucine biosynthesis, pyruvate => valine / 2-oxobutanoate => isoleucine (M00019)
  Isoleucine biosynthesis, threonine => 2-oxobutanoate => isoleucine (M00570)
  Leucine biosynthesis, 2-oxoisovalerate => 2-oxoisocaproate (M00432)
